Phosphatidylglycerol biosynthesis in Brenneria goodwinii

Class: Phospholipid metabolism. Proteins placed by automatic annotation (unreviewed entries).

Sub-pathway: phosphatidylglycerol from CDP-diacylglycerol
Step 1 of 2: CDP-diacylglycerol--glycerol-3-phosphate 1-phosphatidyltransferase (EC 2.7.8.5). Genes: pgsA (BN1221_04712c, A0A0G4K204)
  a CDP-1,2-diacyl-sn-glycerol + sn-glycerol 3-phosphate = a 1,2-diacyl-sn-glycero-3-phospho-(1'-sn-glycero-3'-phosphate) + CMP + H(+) [RHEA:12593]
Step 2 of 2: phosphatidylglycerophosphatase (EC 3.1.3.27). Genes: BN1221_00328c (A0A0G4JPS0)
  a 1,2-diacyl-sn-glycero-3-phospho-(1'-sn-glycero-3'-phosphate) + H2O = a 1,2-diacyl-sn-glycero-3-phospho-(1'-sn-glycerol) + phosphate [RHEA:33751]
